# LOC104825925 targets

Organism: Tarenaya hassleriana
Source: PlantRegMap
Method: promoter scan with the factor's binding motif, no further support

Genes with the motif in their promoter (926):
LOC104824745, LOC104800354, LOC104816749, LOC104811725, LOC104824225, LOC104806988, LOC104827668, LOC104819812, LOC104808473, LOC104824887, LOC104822842, LOC104816667, LOC104824870, LOC104809384, LOC104800989, LOC104816079, LOC104806824, LOC104802436, LOC104825972, LOC104823385, LOC104810963, LOC104809076, LOC104810565, LOC104826371, LOC104807283,
LOC104826865, LOC104817092, LOC104798703, LOC104816366, LOC104808351, LOC104815193, LOC104814939, LOC104822826, LOC104803427, LOC104824592, LOC104801683, LOC104804983, LOC104801320, LOC104818166, LOC104814495, LOC104824096, LOC104825545, LOC104827655, LOC104812059, LOC104822670, LOC104812899, LOC104803250, LOC104817095, LOC104811631, LOC104818487,
LOC104810181, LOC104824648, LOC104816500, LOC104819285, LOC104813866, LOC104801211, LOC104805291, LOC104820034, LOC104807886, LOC104827710, LOC104809366, LOC104817489, LOC104805007, LOC104811319, LOC104820823, LOC104802469, LOC104818413, LOC104804477, LOC104811662, LOC104809590, LOC104819140, LOC104817206, LOC104818689, LOC104803390, LOC104809972,
LOC104802402, LOC104802372, LOC104817181, LOC104801319, LOC104808671, LOC104825011, LOC104824564, LOC104803025, LOC104801049, LOC104821291, LOC104819766, LOC104803071, LOC104810401, LOC104824672, LOC104813822, LOC104818330, LOC104815189, LOC104824836, LOC104807632, LOC104808533, LOC104813632, LOC104807170, LOC104823908, LOC104802863, LOC104823577,
LOC104818307, LOC104816501, LOC104800789, LOC104817265, LOC104822514, LOC104810066, LOC104817272, LOC104802082, TRNAV-CAC, LOC104809970, LOC104799557, LOC104811644, LOC104817536, LOC104801279, LOC104814898, LOC104807157, LOC104808596, LOC104813774, LOC104811781, LOC104814116, LOC104805974, TRNAQ-UUG, LOC104812490, LOC104811155, LOC104820438,
LOC104809010, LOC104827699, LOC104809177, LOC104812673, LOC104823119, LOC104799281, LOC104815868, LOC104814848, LOC104801888, LOC104802151, LOC104816823, LOC104823487, LOC104802388, LOC104819432, LOC104800147, LOC104821545, LOC104800832, LOC104802415, LOC104812853, LOC104825931, LOC104817469, LOC104818699, LOC104820031, LOC104807971, LOC104823121,
LOC104812781, LOC104817253, LOC104809735, LOC104825483, LOC104802341, LOC104800012, LOC104820901, LOC104802397, LOC104818149, LOC104815118, LOC104814241, LOC104811423, LOC104827520, LOC104819744, LOC104818658, LOC104824363, LOC104807611, LOC104817408, LOC104807309, LOC104812649, LOC104825249, LOC104824899, LOC104808715, LOC104816327, LOC104806546,
LOC104822997, LOC104815286, LOC104805997, LOC104808398, LOC104807950, LOC104805326, LOC104812395, LOC104822807, LOC104811160, LOC104820776, LOC104825103, LOC104822552, LOC104815204, LOC104798499, LOC104799263, LOC104818132, LOC104824267, LOC104816062, LOC104806457, LOC104806139, LOC104823481, LOC104820938, LOC104821648, LOC104799981, LOC104824485,
LOC104801807, LOC104827734, LOC104820824, LOC104811802, LOC104802453, LOC104821232, LOC104811229, LOC104810778, LOC104798804, LOC104800344, LOC104813508, LOC104818809, LOC104822402, LOC104812464, LOC104801619, LOC104808881, LOC104825592, LOC104802409, LOC104826881, LOC104824396, LOC104804792, LOC104810968, LOC104818603, LOC104800564, LOC104816543,
LOC104823929, LOC104803553, LOC104800408, LOC104810097, LOC104807361, LOC104816226, LOC104818367, LOC104801350, LOC104816574, LOC104826983, LOC104814415, LOC104813196, LOC104824840, LOC104803233, LOC104815858, LOC104806984, LOC104802751, LOC104802571, LOC104803620, LOC104808785, LOC104811210, LOC104807927, LOC104822247, LOC104818451, LOC104815859,
LOC104802988, LOC104817555, LOC104805808, LOC104808912, LOC104825096, LOC104811272, LOC104815155, LOC104800460, LOC104815240, LOC104817533, LOC104799460, LOC104805186, LOC104820867, LOC104825418, LOC104802567, LOC104820475, LOC104812105, LOC104824674, LOC104812875, LOC104814110, LOC104827071, LOC104819352, LOC104806142, LOC104811912, LOC104823505,
LOC104813741, LOC104799194, LOC104813390, LOC104804198, LOC104800349, LOC104820199, LOC104804526, LOC104817230, LOC104804597, LOC104814414, LOC104810832, LOC104811134, LOC104815747, TRNAY-GUA, LOC104822470, LOC104813229, LOC104805952, LOC104816542, LOC104822103, LOC104812540, LOC104826198, LOC104805393, LOC104823937, LOC104814639, LOC104814902,
LOC104824929, LOC104823523, LOC104823466, LOC104824197, LOC104813114, LOC104825620, LOC104804617, LOC104799606, LOC104811314, LOC104800607, LOC104801460, LOC104817102, LOC104820937, LOC104813311, LOC104821132, LOC104802657, LOC104821752, LOC104824898, LOC104808212, LOC104812303, LOC104815491, LOC104807730, LOC104818118, LOC104804544, LOC104825820,
LOC104806638, LOC104816978, LOC104804536, LOC104806721, LOC104807286, LOC104819113, LOC104820991, LOC104801463, LOC104826164, LOC104824146, LOC104807586, LOC104824266, LOC104811523, LOC104814965, LOC104825656, LOC104817062, LOC104825417, LOC104805795, LOC104817674, LOC104807033, LOC104818233, LOC104807011, LOC104813059, LOC104801337, LOC104820925,
LOC104817727, LOC104806876, LOC104818524, LOC104824750, LOC104810144, LOC104801245, LOC104815990, LOC104827596, LOC104826984, LOC104826338, LOC104825928, TRNAQ-CUG, LOC104805368, LOC104806278, LOC104811694, LOC104803923, LOC104817267, LOC104811141, LOC104799725, LOC104816528, LOC104824477, LOC104811236, LOC104808264, LOC104809639, LOC104804342,
LOC104803193, LOC104815824, LOC104812902, LOC104820534, LOC104821334, LOC104818841, LOC104806714, LOC104803535, LOC104799932, LOC104808946, LOC104824605, LOC104815872, LOC104804478, LOC104814022, LOC104804901, LOC104822757, LOC104820030, LOC104808905, LOC104804596, LOC104824312, LOC104800331, LOC104814916, LOC104819211, LOC104820761, LOC104819013,
LOC104815497, LOC104801093, LOC104803985, LOC104804275, LOC104827761, LOC104807118, LOC104823508, LOC104805973, LOC104810661, LOC104823056, LOC104807777, LOC104818050, LOC104811113, LOC104826318, LOC104806561, LOC104821939, LOC104820257, LOC104823060, LOC104808037, LOC104819392, LOC104819783, LOC104808235, LOC104815269, LOC104825841, LOC104810354,
LOC104824866, LOC104809031, LOC104818144, LOC104803054, LOC104821443, LOC104800323, LOC104810198, LOC104824530, LOC104805665, LOC104811136, TRNAN-GUU, LOC104816925, LOC104816849, LOC104825784, TRNAS-CGA, LOC104804439, LOC104803577, LOC104813525, LOC104817678, LOC104804458, LOC104806666, LOC104820308, LOC104810192, LOC104826443, LOC104811330,
LOC104816403, TRNAP-UGG, LOC104812090, LOC104825372, LOC104826190, LOC104826444, LOC104819380, LOC104814697, LOC104814943, LOC104803227, LOC104822174, LOC104821634, LOC104800332, TRNAK-UUU, LOC104819353, LOC104814682, LOC104811956, LOC104823602, LOC104798616, LOC104798923, LOC104809181, LOC104822730, LOC104802192, LOC104823407, LOC104809202,
LOC104803182, LOC104815974, LOC104820309, LOC104802569, LOC104820080, LOC104804986, LOC104798556, LOC104801454, LOC104800550, LOC104814659, LOC104801442, LOC104823511, LOC104821465, LOC104806325, LOC104801252, LOC104805285, LOC104821601, LOC104813426, LOC104799878, LOC104806271, LOC104812116, LOC104812638, LOC104811829, LOC104822938, LOC104800988,
LOC104824223, LOC104820969, LOC104822821, LOC104802478, LOC104812368, LOC104803717, LOC104801590, LOC104798428, LOC104818086, LOC104821762, LOC104816801, LOC104816332, LOC104814071, LOC104821590, LOC104813246, LOC104810609, LOC104810075, LOC104802369, LOC104816726, LOC104808986, LOC104824657, LOC104813102, LOC104813529, LOC104808573, LOC104827443,
LOC104806035, LOC104808385, LOC104822497, LOC104805803, LOC104805005, LOC104814739, LOC104806123, LOC104826480, LOC104804060, LOC104810366, LOC104818585, LOC104812762, LOC104803415, LOC104821914, LOC104813582, LOC104814409, LOC104822219, LOC104804417, LOC104814006, LOC104806030, LOC104799854, LOC104799862, LOC104826006, LOC104802980, LOC104822762,
LOC104814089, LOC104816364, LOC104807762, LOC104819104, LOC104813802, LOC104807145, LOC104824488, LOC104805008, LOC104818100, LOC104815293, LOC104802814, LOC104810593, LOC104811927, LOC104811139, LOC104800866, LOC104817556, LOC104818103, LOC104817470, LOC104814448, LOC104815042, LOC104801343, TRNAG-GCC, LOC104820489, LOC104806522, LOC104821462,
LOC104821315, LOC104817517, LOC104818761, LOC104827751, LOC104810589, LOC104807012, LOC104814942, LOC104799293, LOC104823572, LOC104816557, LOC104827640, LOC104807125, LOC104809258, LOC104811240, LOC104808884, LOC104815574, LOC104810189, LOC104812037, LOC104811142, LOC104810094, LOC104821688, LOC104822955, LOC104819909, LOC104823226, LOC104810368,
LOC104820762, LOC104826879, LOC104817798, LOC104810319, LOC104812672, LOC104807895, LOC104823338, LOC104822940, LOC104818713, LOC104821721, LOC104815869, LOC104804970, LOC104820915, LOC104800108, LOC104809145, LOC104819505, LOC104799392, LOC104807245, LOC104800202, LOC104827440, LOC104818374, LOC104807340, LOC104803317, LOC104800247, LOC104826908,
LOC104820584, LOC104827630, LOC104807860, LOC104810670, LOC104822519, LOC104819237, LOC104825759, LOC104801478, LOC104810413, LOC104799147, LOC104802778, LOC104803248, LOC104825172, LOC104820500, LOC104810681, LOC104823025, LOC104803432, LOC104819609, LOC104799251, LOC104806428, LOC104807137, LOC104801445, LOC104822055, LOC104800336, LOC104814963,
LOC104807063, LOC104803251, LOC104826935, LOC104818154, LOC104799722, LOC104807674, LOC104807142, LOC104814864, LOC104804849, LOC104799385, LOC104807099, LOC104824268, LOC104823676, LOC104824180, LOC104801491, LOC104816146, LOC104803615, LOC104815472, LOC104814246, LOC104821785, LOC104816135, LOC104809005, LOC104822355, LOC104804378, LOC104826392,
LOC104799765, LOC104817942, LOC104819964, LOC104809220, LOC104809818, LOC104807401, LOC104825554, LOC104803984, LOC104811123, LOC104805951, LOC104817227, LOC104808185, LOC104811140, LOC104803402, LOC104803678, LOC104817197, LOC104809119, LOC104815590, LOC104818834, LOC104806747, LOC104821477, LOC104801586, LOC104809003, LOC104799161, LOC104826721,
LOC104814041, LOC104824940, LOC104806730, LOC104800193, LOC104801627, LOC104807853, LOC104810370, LOC104814712, LOC104804647, LOC104798574, LOC104802339, TRNAG-UCC, LOC104825516, LOC104806541, LOC104819850, LOC104805639, LOC104825334, LOC104812489, LOC104813985, LOC104811790, LOC104804967, LOC104820441, LOC104821844, LOC104803548, LOC104804977,
LOC104824650, LOC104806664, LOC104824857, LOC104823456, LOC104820010, LOC104818492, LOC104803606, LOC104805383, LOC104821117, LOC104799237, LOC104801537, LOC104825669, LOC104806044, LOC104812447, LOC104804273, LOC104824565, LOC104823860, LOC104804457, LOC104815419, LOC104812806, LOC104819249, LOC104807127, LOC104825204, LOC104815461, LOC104816365,
LOC104814993, LOC104801213, LOC104825556, LOC104800963, LOC104806819, LOC104815142, LOC104825343, LOC104800297, LOC104808311, LOC104817442, LOC104812783, LOC104818525, LOC104816962, LOC104824661, LOC104811320, LOC104800117, LOC104811060, LOC104827740, LOC104821557, LOC104807522, LOC104811137, LOC104821347, LOC104824377, LOC104814340, LOC104825287,
LOC104818528, LOC104817956, LOC104816972, LOC104819967, LOC104813478, LOC104803026, LOC104808878, LOC104800868, LOC104800679, LOC104803934, LOC104808525, LOC104823854, LOC104798493, LOC104807472, LOC104825646, LOC104808407, LOC104825838, LOC104818529, LOC104818116, LOC104826266, LOC104824110, LOC104812543, LOC104821362, LOC104807405, LOC104824610,
LOC104826201, LOC104802161, LOC104807206, LOC104805260, TRNAL-AAG, LOC104806057, LOC104798594, LOC104803971, LOC104798518, LOC104800020, LOC104818560, LOC104817775, LOC104806590, LOC104807088, LOC104819510, LOC104820484, LOC104822523, LOC104827430, LOC104811138, LOC104806768, LOC104809200, LOC104801817, LOC104817242, LOC104801759, LOC104816658,
LOC104823022, LOC104824720, LOC104806835, LOC104809088, LOC104798980, LOC104819773, LOC104809367, LOC104800727, LOC104805501, LOC104806272, LOC104810610, LOC104811245, LOC104823993, TRNAP-CGG, LOC104813106, LOC104814069, LOC104825770, LOC104799227, LOC104806011, LOC104799978, LOC104798553, LOC104814698, LOC104816400, LOC104800151, LOC104826379,
LOC104824529, LOC104809988, LOC104805551, TRNAC-GCA, LOC104824971, LOC104818760, LOC104807709, LOC104810349, LOC104808317, LOC104819602, TRNAG-CCC, LOC104809788, LOC104808512, LOC104801923, LOC104818285, LOC104825201, LOC104811227, LOC104820828, LOC104819114, LOC104810150, LOC104814637, LOC104819074, LOC104800026, LOC104815764, LOC104816742,
LOC104804486, LOC104798851, LOC104824366, LOC104801152, LOC104803550, LOC104809060, LOC104810177, LOC104815713, LOC104827316, LOC104800556, LOC104809878, LOC104824545, LOC104825553, LOC104817292, LOC104825030, LOC104818425, LOC104812098, LOC104823162, LOC104824298, LOC104823112, LOC104826196, LOC104821157, LOC104825336, LOC104823442, LOC104814679,
LOC104800729, LOC104800187, LOC104820480, LOC104810876, LOC104803598, LOC104819907, LOC104814333, LOC104824375, LOC104820155, LOC104806443, LOC104824744, LOC104809348, LOC104821787, LOC104820883, LOC104801559, LOC104813526, LOC104800046, LOC104817258, LOC104811831, LOC104822181, LOC104805662, LOC104805458, LOC104800549, LOC104827572, LOC104823409,
LOC104821790

Product: transcription repressor MYB6
